Cysteine Metabolism in Deinococcus indicus DR1
Subsystem of EMBL GEMs Deinococcus indicus DR1, a genome-scale metabolic model of Deinococcus indicus DR1. It holds 12 reactions and 15 genes.
The model file names no subsystems; reactions are grouped by the subsystem or pathway that their identifiers have in BiGG, VMH, KEGG or MetaCyc, so a group may be only a fragment of its pathway.

1. Alanyl aminopeptidase (cys-gly) (AMPTASECG), EC 3.4.13.18
   Cys-Gly + H2O → L-Cysteine + Glycine  (cytosol)
   Genes: WP_088247299.1 or WP_088248614.1 or WP_088249982.1

2. Cysteine synthase  Thiosulfate (AHSERL4), EC 2.5.1.47, 2.5.1.49, 4.2.99.8
   O-Acetyl-L-serine + Reduced thioredoxin + Thiosulfate ⇌ Acetate + L-Cysteine + H+ + Sulfite + Oxidized thioredoxin  (cytosol)
   Genes: WP_088247262.1

3. Cysteine Desulfhydrase (CYSDS), EC 4.4.1.8
   L-Cysteine + H2O → Hydrogen sulfide + Ammonium + Pyruvate  (cytosol)
   Genes: WP_088248105.1

4. Cysteine synthase (CYSS), EC 2.5.1.65
   O-Acetyl-L-serine + Hydrogen sulfide → Acetate + L-Cysteine + H+  (cytosol)
   Genes: WP_088247262.1 or WP_088250047.1

5. Cysteine desulfurase (CYSDSF)
   L-Cysteine → L-Alanine + Sulfur  (cytosol)
   Genes: WP_088247299.1

6. Cysteine synthase (CYSS_2), EC 2.5.1.47, 2.5.1.65
   O-Acetyl-L-serine + Hydrogen sulfide → Acetate + L-Cysteine  (cytosol)
   Genes: WP_088247262.1

7. Sulfate adenyltransferase (SADT2), EC 2.7.7.4
   ATP + GTP + H2O + Sulfate → Adenosine 5'-phosphosulfate + GDP + Phosphate + Diphosphate  (cytosol)
   Genes: WP_088247056.1

8. Adenylyl-sulfate kinase (ADSK), EC 2.7.1.25
   Adenosine 5'-phosphosulfate + ATP → ADP + H+ + 3'-Phosphoadenylyl sulfate  (cytosol)
   Genes: WP_088246891.1 or WP_088249063.1

9. Phosphoadenylyl-sulfate reductase (thioredoxin) (PAPSR), EC 1.8.4.8
   3'-Phosphoadenylyl sulfate + Reduced thioredoxin → 2 H+ + Adenosine 3',5'-bisphosphate + Sulfite + Oxidized thioredoxin  (cytosol)
   Genes: WP_088247159.1 or WP_088247286.1 or WP_088249064.1

10. 3',5'-bisphosphate nucleotidase (BPNT), EC 3.1.3.7
   H2O + Adenosine 3',5'-bisphosphate → AMP + Phosphate  (cytosol)
   Genes: WP_088248998.1

11. Serine O-acetyltransferase (SERAT), EC 2.3.1.30
   Acetyl-CoA + L-Serine ⇌ O-Acetyl-L-serine + CoA  (cytosol)
   Genes: WP_088250019.1

12. O-acetyl-L-serine sulfhydrylase (SLCYSS), EC 2.5.1.47
   O-Acetyl-L-serine + Thiosulfate → Acetate + S-Sulfo-L-cysteine  (cytosol)
   Genes: WP_088247262.1 or WP_088247605.1

Genes: WP_088246891.1, WP_088249063.1, WP_088247262.1, WP_088247299.1, WP_088248614.1, WP_088249982.1, WP_088248998.1, WP_088248105.1, WP_088250047.1, WP_088247159.1, WP_088247286.1, WP_088249064.1, WP_088247056.1, WP_088250019.1, WP_088247605.1